C7h8orf76
Organism: Rattus norvegicus (translated from human by orthology)
Evidence: text mining, prediction, high-throughput screens or automatic expansion of pathway diagrams; not curated as such by hand
Identifier: A0A0G2JXK6

Text-mined or predicted regulation:
1. Transcription factors without a cited paper, each regulates transcription of C7h8orf76: A0A8I5ZMQ8, E2f4, Ets1, Fos, Foxa1, Gata2, Gata3, Mitf, Tfap2c [PAZAR, DoRothEA confidence D]; Elf5 [ReMap, DoRothEA confidence D]